Pyrimidine metabolism in Archaeoglobus veneficus SNP6
Subsystem of KBase model GCF_000194625.1, a genome-scale metabolic model of Archaeoglobus veneficus SNP6. It holds 33 reactions and 21 genes.
The model file names no subsystems; reactions are grouped by the subsystem or pathway that their identifiers have in BiGG, VMH, KEGG or MetaCyc, so a group may be only a fragment of its pathway.

1. ATP:CMP phosphotransferase (rxn00364_c0), EC 2.7.4.14, 2.7.4.25
   ATP + CMP + H+ <=> ADP + CDP  (cytosol)
   Genes: cmk [ARCVE_RS04755]
   KEGG R00512

2. ATP:CDP phosphotransferase (rxn00409_c0), EC 2.7.4.6
   ATP + CDP <=> ADP + CTP  (cytosol)
   Genes: ndk [ARCVE_RS02260]
   KEGG R00570

3. 2'-Deoxyuridine 5'-triphosphate:oxydized-thioredoxin 2'-oxidoreductase (rxn05235_c0), EC 1.17.4.2
   CTP + trdrd => H2O + dCTP + trdox  (cytosol)
   Genes: nrdD [ARCVE_RS01595]
   KEGG R02022

4. ATP:dCDP phosphotransferase (rxn01673_c0), EC 2.7.4.6
   ATP + dCDP <=> ADP + dCTP  (cytosol)
   Genes: ndk [ARCVE_RS02260]
   KEGG R02326

5. NADPH:oxidized-thioredoxin oxidoreductase (rxn05289_c0), EC 1.6.4.5, 1.8.1.9
   NADPH + H+ + trdox <=> NADP + trdrd  (cytosol)
   Genes: trxB [ARCVE_RS09885]
   KEGG R02016

6. 2'-Deoxyuridine 5'-triphosphate:oxydized-thioredoxin 2'-oxidoreductase (rxn05236_c0), EC 1.17.4.2
   UTP + trdrd => H2O + dUTP + trdox  (cytosol)
   Genes: nrdD [ARCVE_RS01595]
   KEGG R02023

7. ATP:dUDP phosphotransferase (rxn01678_c0), EC 2.7.4.6
   ATP + dUDP <=> ADP + dUTP  (cytosol)
   Genes: ndk [ARCVE_RS02260]
   KEGG R02331

8. dUTP nucleotidohydrolase (rxn01519_c0), EC 3.6.1.19, 3.6.1.23
   H2O + dUTP => PPi + 2 H+ + dUMP  (cytosol)
   Genes: ARCVE_RS03990
   KEGG R02100

9. 2'-Deoxyuridine 5'-monophosphate phosphohydrolase (rxn01521_c0), EC 3.1.3.5
   H2O + dUMP <=> Phosphate + Deoxyuridine  (cytosol)
   Genes: surE [ARCVE_RS06575]
   KEGG R02102

10. deoxyuridine:orthophosphate 2-deoxy-D-ribosyltransferase (rxn01799_c0), EC 2.4.2.1, 2.4.2.23, 2.4.2.3
   Phosphate + Deoxyuridine <=> Uracil + deoxyribose-1-phosphate  (cytosol)
   Genes: ARCVE_RS01315
   KEGG R02484

11. uracil hydro-lyase (adding D-ribose 5-phosphate;pseudouridine-5'-phosphate-forming) (rxn00776_c0), EC 3.2.-.-, 4.2.1.70
   Uracil + ribose-5-phosphate => H2O + Pseudouridine 5'-phosphate  (cytosol)
   Genes: truA [ARCVE_RS07730]
   KEGG R01055

12. 5,10-Methylenetetrahydrofolate:dUMP C-methyltransferase (rxn01520_c0), EC 2.1.1.45
   5-10-Methylenetetrahydrofolate + dUMP => dTMP + Dihydrofolate  (cytosol)
   Genes: ARCVE_RS06465
   KEGG R02101

13. ATP:dTMP phosphotransferase (rxn01513_c0), EC 2.7.4.12, 2.7.4.13, 2.7.4.9
   ATP + H+ + dTMP <=> ADP + dTDP  (cytosol)
   Genes: tmk [ARCVE_RS00190]
   KEGG R02094

14. ATP:dTDP phosphotransferase (rxn01512_c0), EC 2.7.4.6
   ATP + dTDP <=> ADP + TTP  (cytosol)
   Genes: ndk [ARCVE_RS02260]
   KEGG R02093

15. UTP:ammonia ligase(ADP-forming) (rxn00410_c0), EC 6.3.4.2
   ATP + NH3 + UTP <=> ADP + Phosphate + CTP + 2 H+  (cytosol)
   Genes: pyrG [ARCVE_RS10645]
   KEGG R00571

16. ATP:dCMP phosphotransferase (rxn01219_c0), EC 2.7.4.14, 2.7.4.25
   ATP + H+ + dCMP <=> ADP + dCDP  (cytosol)
   Genes: cmk [ARCVE_RS04755]
   KEGG R01665

17. dCMP aminohydrolase (rxn01217_c0), EC 3.5.4.12
   H2O + H+ + dCMP => NH3 + dUMP  (cytosol)
   Genes: ARCVE_RS00435
   KEGG R01663

18. Orotidine-5'-phosphate:diphosphate phospho-alpha-D-ribosyl-transferase (rxn01362_c0), EC 2.4.2.10
   PRPP + Orotate => PPi + H+ + Orotidylic acid  (cytosol)
   Genes: ARCVE_RS00565 and pyrE [ARCVE_RS03370]
   KEGG R01870

19. orotidine-5'-phosphate carboxy-lyase (UMP-forming) (rxn00710_c0), EC 4.1.1.23
   H+ + Orotidylic acid => CO2 + UMP  (cytosol)
   Genes: pyrF [ARCVE_RS04535]
   KEGG R00965

20. GTP:uridine 5'-phosphotransferase (rxn00713_c0), EC 2.7.1.48
   GTP + Uridine <=> GDP + H+ + UMP  (cytosol)
   Genes: ARCVE_RS00240
   KEGG R00968

21. ATP:uridine 5'-phosphotransferase (rxn00709_c0), EC 2.7.1.48
   ATP + Uridine <=> ADP + H+ + UMP  (cytosol)
   Genes: ARCVE_RS00240
   KEGG R00964

22. ITP:uridine 5'-phosphotransferase (rxn00715_c0), EC 2.7.1.48
   ITP + Uridine <=> H+ + IDP + UMP  (cytosol)
   Genes: ARCVE_RS00240
   KEGG R00970

23. ITP:cytidine 5'-phosphotransferase (rxn00707_c0), EC 2.7.1.48
   ITP + Cytidine <=> CMP + H+ + IDP  (cytosol)
   Genes: cmk [ARCVE_RS04755]
   KEGG R00962

24. UDP-glucose glucophosphohydrolase (rxn00212_c0), EC 3.6.1.45, 3.6.1.8, 3.6.1.9
   2 H+ + Glucose-1-phosphate + UMP => H2O + UDP-glucose  (cytosol)
   KEGG R00287

25. ATP:UMP phosphotransferase (rxn00119_c0), EC 2.7.4.14, 2.7.4.22, 2.7.4.4
   ATP + H+ + UMP => ADP + UDP  (cytosol)
   KEGG R00158

26. (S)-Dihydroorotate amidohydrolase (rxn01465_c0), EC 3.5.2.3
   H2O + S-Dihydroorotate <=> H+ + N-Carbamoyl-L-aspartate  (cytosol)
   Genes: ARCVE_RS08300
   KEGG R01993

27. GTP:cytidine 5'-phosphotransferase (rxn00369_c0), EC 2.7.1.-, 2.7.1.48
   GTP + Cytidine <=> GDP + CMP + H+  (cytosol)
   Genes: ARCVE_RS00240
   KEGG R00517

28. hydrogen-carbonate:L-glutamine amido-ligase (ADP-forming, carbamate-phosphorylating) (rxn00414_c0), EC 6.3.5.5
   H2O + 2 ATP + L-Glutamine + H2CO3 => 2 ADP + Phosphate + L-Glutamate + 2 H+ + Carbamoylphosphate  (cytosol)
   Genes: carB [ARCVE_RS07635] and carA [ARCVE_RS07630]
   KEGG R00575

29. Carbamoyl-phosphate:L-aspartate carbamoyltransferase (rxn01018_c0), EC 2.1.3.2
   L-Aspartate + Carbamoylphosphate => Phosphate + H+ + N-Carbamoyl-L-aspartate  (cytosol)
   Genes: pyrB [ARCVE_RS05665] or pyrI [ARCVE_RS05670]
   KEGG R01397

30. ATP:cytidine 5'-phosphotransferase (rxn00365_c0), EC 2.7.1.-, 2.7.1.213, 2.7.1.48
   ATP + Cytidine <=> ADP + CMP + H+  (cytosol)
   Genes: ARCVE_RS00240
   KEGG R00513

31. ATP:UDP phosphotransferase (rxn00117_c0), EC 2.7.4.6
   ATP + UDP <=> ADP + UTP  (cytosol)
   Genes: ndk [ARCVE_RS02260]
   KEGG R00156

32. UTP:L-glutamine amido-ligase (ADP-forming) (rxn00412_c0), EC 6.3.4.2
   H2O + ATP + L-Glutamine + UTP => ADP + Phosphate + L-Glutamate + CTP + 2 H+  (cytosol)
   Genes: pyrG [ARCVE_RS10645]
   KEGG R00573

33. UTP:cytidine 5'-phosphotransferase (rxn00368_c0), EC 2.7.1.48
   UTP + Cytidine <=> UDP + CMP + H+  (cytosol)
   Genes: ARCVE_RS00240
   KEGG R00516